Organism: Bos grunniens. Proteins placed by automatic annotation (unreviewed entries).

Member: tRNA 4-demethylwyosine synthase (AdoMet-dependent) (EC 4.1.3.44). Genes: ENSBGRG00000022606.1 (A0A8B9YFB7)
  N(1)-methylguanosine(37) in tRNA(Phe) + pyruvate + S-adenosyl-L-methionine = 4-demethylwyosine(37) in tRNA(Phe) + 5'-deoxyadenosine + L-methionine + CO2 + H2O [RHEA:36347]
Member: tRNA(Phe) 7-[(3-amino-3-carboxypropyl)-4-demethylwyosine(37)-N(4)]-methyltransferase (EC 2.1.1.282). Genes: TYW3 (A0A8B9WED7)
  4-demethyl-7-[(3S)-3-amino-3-carboxypropyl]wyosine(37) in tRNA(Phe) + S-adenosyl-L-methionine = 7-[(3S)-3-amino-3-carboxypropyl]wyosine(37) in tRNA(Phe) + S-adenosyl-L-homocysteine + H(+) [RHEA:36635]

Pathway: wybutosine-tRNA(Phe) biosynthesis (trna modification) in Bos grunniens.
